# Arginine and proline metabolism - Mycolicibacterium pallens
KEGG pathway mpae00330
Organism: Mycolicibacterium pallens (Prokaryotes > Bacteria > Actinomycetota > Mycolicibacterium)
The steps and any description are KEGG's general ones. This genome's genes are matched to them by orthology.
Class: Metabolism > Amino acid metabolism

Proline metabolism (module M00972, complete in this genome)
1) L-Ornithine <=> L-Glutamate 5-semialdehyde. L-Ornithine + 2-Oxoglutarate <=> L-Glutamate 5-semialdehyde + L-Glutamate (R00667, EC 2.6.1.13). Catalysed by ornithine--oxo-acid transaminase: rocD (K0O64_05040).
2) L-Glutamate 5-semialdehyde <=> (S)-1-Pyrroline-5-carboxylate. L-Glutamate 5-semialdehyde <=> (S)-1-Pyrroline-5-carboxylate + H2O (R03314). Non-enzymatic.
3) (S)-1-Pyrroline-5-carboxylate <=> L-Proline. L-Proline + NAD+ <=> (S)-1-Pyrroline-5-carboxylate + NADH + H+ (R01248, EC 1.5.1.2). Catalysed by pyrroline-5-carboxylate reductase: proC (K0O64_03675). Alternatively: L-Proline + NADP+ <=> (S)-1-Pyrroline-5-carboxylate + NADPH + H+ (R01251, EC 1.5.1.2). Catalysed by pyrroline-5-carboxylate reductase: proC.
4) L-Proline => (S)-1-Pyrroline-5-carboxylate. L-Proline + Quinone <=> (S)-1-Pyrroline-5-carboxylate + Hydroquinone (R01253, EC 1.5.5.2). Catalysed by proline dehydrogenase: K0O64_22810.

Proline biosynthesis, glutamate => proline (module M00015, complete in this genome)
1) L-Glutamate => L-Glutamyl 5-phosphate. ATP + L-Glutamate <=> ADP + L-Glutamyl 5-phosphate (R00239, EC 2.7.2.11). Catalysed by glutamate 5-kinase: proB (K0O64_19545).
2) L-Glutamyl 5-phosphate => L-Glutamate 5-semialdehyde. L-Glutamate 5-semialdehyde + Orthophosphate + NADP+ <=> L-Glutamyl 5-phosphate + NADPH + H+ (R03313, EC 1.2.1.41). Catalysed by glutamate-5-semialdehyde dehydrogenase: K0O64_19475.
3) L-Glutamate 5-semialdehyde <=> (S)-1-Pyrroline-5-carboxylate. L-Glutamate 5-semialdehyde <=> (S)-1-Pyrroline-5-carboxylate + H2O (R03314). Non-enzymatic.
4) (S)-1-Pyrroline-5-carboxylate <=> L-Proline. Reaction R01251 (proC), as in step 3 of module M00972.

GABA biosynthesis, eukaryotes, putrescine => GABA (module M00135, partly present)
1) Putrescine => N-Acetylputrescine. Reaction R01156. No gene is listed for this step.
2) N-Acetylputrescine => N4-Acetylaminobutanal. N-Acetylputrescine + H2O + Oxygen <=> N4-Acetylaminobutanal + Ammonia + Hydrogen peroxide (R04025, EC 1.4.3.4). Catalysed by monoamine oxidase: K0O64_08165, K0O64_19845, K0O64_27165.
3) N4-Acetylaminobutanal => 4-Acetamidobutanoate. N4-Acetylaminobutanal + NAD+ + H2O <=> 4-Acetamidobutanoate + NADH + H+ (R05050, EC 1.2.1.3). Catalysed by aldehyde dehydrogenase (NAD+): K0O64_00945, K0O64_01495, K0O64_14605, K0O64_16015, K0O64_16500, K0O64_18520, K0O64_21415, K0O64_21680, K0O64_23320, K0O64_24650, K0O64_25420.
4) 4-Acetamidobutanoate => 4-Aminobutanoate. Reaction R01987. No gene is listed for this step.

Further reactions
- Agmatine => Putrescine. Agmatine + H2O <=> Putrescine + Urea (R01157, EC 3.5.3.11). Catalysed by agmatinase: speB (K0O64_15420), speB (K0O64_24185).
- L-Glutamate 5-semialdehyde => L-Glutamate. L-Glutamate 5-semialdehyde + NADP+ + H2O <=> L-Glutamate + NADPH + H+ (R13148, EC 1.2.1.88). Catalysed by 1-pyrroline-5-carboxylate dehydrogenase: pruA (K0O64_22815).
- L-Arginine => L-Ornithine. L-Arginine + 2 H2O <=> L-Ornithine + CO2 + 2 Ammonia (R13308, EC 3.5.3.27). Catalysed by arginine dihydrolase: K0O64_05045.
- 4-Guanidinobutanamide => 4-Guanidinobutanoate. 4-Guanidinobutanamide + H2O <=> 4-Guanidinobutanoate + Ammonia (R03180, EC 3.5.1.4). Catalysed by amidase: K0O64_10540, K0O64_15480, K0O64_19155, K0O64_22370.
- N-Carbamoylputrescine => Putrescine. N-Carbamoylputrescine + H2O <=> Putrescine + CO2 + Ammonia (R01152, EC 3.5.1.53). Catalysed by N-carbamoylputrescine amidase: K0O64_00185.
- 4-Aminobutyraldehyde => 4-Aminobutanoate. 4-Aminobutyraldehyde + NADP+ + H2O <=> 4-Aminobutanoate + NADPH + H+ (R01986, EC 1.2.1.3). Catalysed by aldehyde dehydrogenase (NAD+): K0O64_00945, K0O64_01495, K0O64_14605, K0O64_16015, K0O64_16500, K0O64_18520, K0O64_21415, K0O64_21680, K0O64_23320, K0O64_24650, K0O64_25420.
- 4-Aminobutyraldehyde => 4-Aminobutanoate. 4-Aminobutyraldehyde + NAD+ + H2O <=> 4-Aminobutanoate + NADH + H+ (R02549, EC 1.2.1.3). Catalysed by aldehyde dehydrogenase (NAD+): K0O64_00945, K0O64_01495, K0O64_14605, K0O64_16015, K0O64_16500, K0O64_18520, K0O64_21415, K0O64_21680, K0O64_23320, K0O64_24650, K0O64_25420.
- Creatinine <=> Creatine. Creatinine + H2O <=> Creatine (R01884, EC 3.5.2.10). Catalysed by creatinine amidohydrolase: K0O64_19370, K0O64_24205.
- Creatinine => N-Methylhydantoin. Creatinine + H2O <=> N-Methylhydantoin + Ammonia (R02922, EC 3.5.4.21). Catalysed by cytosine/creatinine deaminase: K0O64_19900.
- L-Glutamate 5-semialdehyde => L-Glutamate. L-Glutamate 5-semialdehyde + NAD+ + H2O <=> L-Glutamate + NADH + H+ (R00245, EC 1.2.1.88). Catalysed by 1-pyrroline-5-carboxylate dehydrogenase: pruA.
- (S)-1-Pyrroline-5-carboxylate => L-Glutamate. (S)-1-Pyrroline-5-carboxylate + NAD+ + 2 H2O <=> L-Glutamate + NADH + H+ (R00707, EC 1.2.1.88). Catalysed by 1-pyrroline-5-carboxylate dehydrogenase: pruA.
- L-1-Pyrroline-3-hydroxy-5-carboxylate => Hydroxyproline. Hydroxyproline + NAD+ <=> L-1-Pyrroline-3-hydroxy-5-carboxylate + NADH + H+ (R03291, EC 1.5.1.2). Catalysed by pyrroline-5-carboxylate reductase: proC.
- L-1-Pyrroline-3-hydroxy-5-carboxylate => Hydroxyproline. Hydroxyproline + NADP+ <=> L-1-Pyrroline-3-hydroxy-5-carboxylate + NADPH + H+ (R03293, EC 1.5.1.2). Catalysed by pyrroline-5-carboxylate reductase: proC.
- L-4-Hydroxyglutamate semialdehyde => L-erythro-4-Hydroxyglutamate. L-erythro-4-Hydroxyglutamate + NADH + H+ <=> L-4-Hydroxyglutamate semialdehyde + NAD+ + H2O (R05051, EC 1.2.1.88). Catalysed by 1-pyrroline-5-carboxylate dehydrogenase: pruA.
- L-1-Pyrroline-3-hydroxy-5-carboxylate => L-erythro-4-Hydroxyglutamate. L-1-Pyrroline-3-hydroxy-5-carboxylate + NAD+ + 2 H2O <=> L-erythro-4-Hydroxyglutamate + NADH + H+ (R04444, EC 1.2.1.88). Catalysed by 1-pyrroline-5-carboxylate dehydrogenase: pruA.
- L-1-Pyrroline-3-hydroxy-5-carboxylate => L-erythro-4-Hydroxyglutamate. L-1-Pyrroline-3-hydroxy-5-carboxylate + NADP+ + 2 H2O <=> L-erythro-4-Hydroxyglutamate + NADPH + H+ (R04445, EC 1.2.1.88). Catalysed by 1-pyrroline-5-carboxylate dehydrogenase: pruA.
- Peptide => L-Proline. Peptide + H2O <=> L-Proline + Peptide (R00135, EC 3.4.11.5). Catalysed by proline iminopeptidase: K0O64_22285.

Other genes on the map
- speB (K0O64_24190): agmatinase [K25365; EC 3.5.3.7, 3.5.3.10]

Modules complete in this genome
- Proline biosynthesis, glutamate => proline (M00015)
- Proline degradation, proline => glutamate (M00970)
- Proline metabolism (M00972)
